Glycolysis in Tamlana carrageenivorans UJ94

Genome GCF_002893765.1 (Bacteroidota); 10 of 18 orthologous groups present.

- Pgi, Glucose-6-phosphate isomerase (COG0166; EC 5.3.1.9): C1A40_RS04235 (WP_102994811.1, 539 aa)
  alpha-D-glucose 6-phosphate = beta-D-fructose 6-phosphate
- PfkA, 6-phosphofructokinase, ATP- or PPi-dependent (COG0205; EC 2.7.1.11;EC 2.7.1.90): C1A40_RS05130 (WP_102994955.1, 405 aa), C1A40_RS14525 (WP_102996519.1, 328 aa)
  beta-D-fructose 6-phosphate + ATP = beta-D-fructose 1,6-bisphosphate + ADP + H(+); beta-D-fructose 6-phosphate + diphosphate = beta-D-fructose 1,6-bisphosphate + phosphate + H(+)
- RbsK, 6-phosphofructokinase, ribokinase family (COG0524; EC 2.7.1.11): C1A40_RS02000 (WP_102994429.1, 334 aa), C1A40_RS03270 (WP_102994656.1, 334 aa), C1A40_RS05135 (WP_102994956.1, 348 aa), C1A40_RS07630 (WP_102995395.1, 308 aa), C1A40_RS08375 (WP_102995507.1, 362 aa), C1A40_RS11735 (WP_102996058.1, 296 aa), C1A40_RS12500 (WP_102996180.1, 300 aa)
  beta-D-fructose 6-phosphate + ATP = beta-D-fructose 1,6-bisphosphate + ADP + H(+)
- Fba, Fructose bisphosphate aldolase, class II (COG0191; EC 4.1.2.13): C1A40_RS11300 (WP_102995982.1, 355 aa), C1A40_RS12510 (WP_102996182.1, 293 aa)
  beta-D-fructose 1,6-bisphosphate = D-glyceraldehyde 3-phosphate + dihydroxyacetone phosphate
- TpiA, Triosephosphate isomerase (COG0149; EC 5.3.1.1): C1A40_RS11815 (WP_102996073.1, 249 aa)
  D-glyceraldehyde 3-phosphate = dihydroxyacetone phosphate
- GapA, Glyceraldehyde-3-phosphate dehydrogenase (COG0057; EC 1.2.1.12): C1A40_RS00045 (WP_102997092.1, 482 aa), C1A40_RS02505 (WP_102994523.1, 336 aa), C1A40_RS14530 (WP_102996520.1, 334 aa)
  D-glyceraldehyde 3-phosphate + phosphate + NAD(+) = (2R)-3-phospho-glyceroyl phosphate + NADH + H(+)
- Pgk, 3-phosphoglycerate kinase (COG0126; EC 2.7.2.3): C1A40_RS06800 (WP_102995241.1, 395 aa)
  (2R)-3-phosphoglycerate + ATP = (2R)-3-phospho-glyceroyl phosphate + ADP
- GpmI, Phosphoglycerate mutase, BPG-independent (COG0696; EC 5.4.2.12): C1A40_RS02655 (WP_102994548.1, 505 aa)
  (2R)-2-phosphoglycerate = (2R)-3-phosphoglycerate
- Eno, Enolase (COG0148; EC 4.2.1.11): C1A40_RS03670 (WP_102994723.1, 430 aa)
  (2R)-2-phosphoglycerate = phosphoenolpyruvate + H2O
- PykF, Pyruvate kinase (COG0469; EC 2.7.1.40): C1A40_RS07665 (WP_102995400.1, 480 aa)
  pyruvate + ATP = phosphoenolpyruvate + ADP + H(+)
Not found in this genome: Glk (COG0837), Hxk (COG5026), OxdD (COG2140), Pfk2 (COG4809), Fba1 (COG3588), FbaB (COG1830), GpmA (COG0588), ApgM (COG3635)
